Regulon: SapurV1A.0705s0080 targets (part 2 of 2)
Species: Salix purpurea
Database: PlantRegMap
Method: promoter scan with the factor's binding motif, no further support

Genes with the motif in their promoter, continued:
SapurV1A.1221s0110, SapurV1A.0079s0540, SapurV1A.0882s0050, SapurV1A.0323s0180, SapurV1A.2454s0020, SapurV1A.0658s0010, SapurV1A.0417s0040, SapurV1A.0171s0350, SapurV1A.0049s0060, SapurV1A.0036s0660, SapurV1A.0118s0390, SapurV1A.5954s0010, SapurV1A.0957s0140, SapurV1A.0216s0180, SapurV1A.0122s0560, SapurV1A.1156s0130, SapurV1A.1464s0090, SapurV1A.0024s0390, SapurV1A.0164s0020, SapurV1A.4898s0010, SapurV1A.0150s0350, SapurV1A.3707s0010, SapurV1A.1024s0020, SapurV1A.0436s0040, SapurV1A.0117s0490,
SapurV1A.0850s0130, SapurV1A.0039s0500, SapurV1A.0470s0240, SapurV1A.0025s0020, SapurV1A.0764s0090, SapurV1A.0009s0350, SapurV1A.6771s0010, SapurV1A.0099s0100, SapurV1A.0603s0070, SapurV1A.0311s0220, SapurV1A.0136s0390, SapurV1A.4030s0010, SapurV1A.0045s0030, SapurV1A.2777s0020, SapurV1A.0139s0380, SapurV1A.0023s0920, SapurV1A.6212s0010, SapurV1A.0218s0480, SapurV1A.0928s0070, SapurV1A.0755s0090, SapurV1A.0329s0080, SapurV1A.0229s0370, SapurV1A.0161s0150, SapurV1A.0072s0620, SapurV1A.5150s0010,
SapurV1A.0008s0580, SapurV1A.6111s0010, SapurV1A.6112s0010, SapurV1A.4388s0020, SapurV1A.0177s0210, SapurV1A.0411s0310, SapurV1A.0020s0360, SapurV1A.0311s0060, SapurV1A.2968s0030, SapurV1A.0020s0550, SapurV1A.0114s0040, SapurV1A.0064s0370, SapurV1A.0607s0230, SapurV1A.0856s0090, SapurV1A.0059s0170, SapurV1A.0505s0030, SapurV1A.1145s0070, SapurV1A.7965s0010, SapurV1A.0446s0010, SapurV1A.2165s0010, SapurV1A.0403s0020, SapurV1A.3180s0010, SapurV1A.1284s0050, SapurV1A.1573s0070, SapurV1A.0090s0510,
SapurV1A.2815s0020, SapurV1A.1258s0110, SapurV1A.0977s0070, SapurV1A.0720s0160, SapurV1A.0159s0250, SapurV1A.0041s0530, SapurV1A.0002s0130, SapurV1A.0415s0220, SapurV1A.0077s0430, SapurV1A.0046s0170, SapurV1A.0486s0120, SapurV1A.0658s0050, SapurV1A.0210s0170, SapurV1A.0233s0030, SapurV1A.1169s0070, SapurV1A.2367s0010, SapurV1A.0111s0070, SapurV1A.0666s0120, SapurV1A.0595s0150, SapurV1A.0356s0130, SapurV1A.1617s0050, SapurV1A.0178s0050, SapurV1A.0481s0020, SapurV1A.0289s0330, SapurV1A.0135s0110,
SapurV1A.0043s0830, SapurV1A.1145s0020, SapurV1A.0163s0310, SapurV1A.0003s0450, SapurV1A.0037s0220, SapurV1A.0110s0100, SapurV1A.3069s0030, SapurV1A.0427s0080, SapurV1A.0210s0240, SapurV1A.0998s0050, SapurV1A.0595s0120, SapurV1A.0054s0630, SapurV1A.0136s0430, SapurV1A.0036s1090, SapurV1A.0397s0060, SapurV1A.0005s1070, SapurV1A.0020s0240, SapurV1A.0021s0590, SapurV1A.0249s0040, SapurV1A.0123s0470, SapurV1A.0350s0100, SapurV1A.0023s0040, SapurV1A.1026s0060, SapurV1A.2981s0010, SapurV1A.2569s0030,
SapurV1A.0272s0190, SapurV1A.0727s0010, SapurV1A.0077s0040, SapurV1A.0137s0200, SapurV1A.0021s0870, SapurV1A.0151s0140, SapurV1A.1331s0050, SapurV1A.1923s0030, SapurV1A.0719s0040, SapurV1A.1862s0030, SapurV1A.0156s0150, SapurV1A.0712s0120, SapurV1A.0044s0030, SapurV1A.0043s0030, SapurV1A.0122s0400, SapurV1A.0053s0590, SapurV1A.0690s0210, SapurV1A.0056s0100, SapurV1A.0176s0380, SapurV1A.5672s0010, SapurV1A.0459s0240, SapurV1A.1187s0020, SapurV1A.0270s0120, SapurV1A.0196s0350, SapurV1A.2948s0010,
SapurV1A.0001s2400, SapurV1A.0895s0030, SapurV1A.0442s0050, SapurV1A.0203s0040, SapurV1A.0094s0500, SapurV1A.0171s0100, SapurV1A.0523s0020, SapurV1A.0309s0090, SapurV1A.0902s0120, SapurV1A.0173s0010, SapurV1A.0226s0110, SapurV1A.2140s0020, SapurV1A.0083s0020, SapurV1A.1460s0030, SapurV1A.0119s0190, SapurV1A.0341s0120, SapurV1A.0208s0070, SapurV1A.1156s0150, SapurV1A.0561s0270, SapurV1A.5409s0010, SapurV1A.0390s0240, SapurV1A.0071s0340, SapurV1A.1790s0050, SapurV1A.0041s0120, SapurV1A.0010s0630,
SapurV1A.0107s0090, SapurV1A.2033s0060, SapurV1A.0170s0090, SapurV1A.0072s0010, SapurV1A.1561s0060, SapurV1A.0663s0020, SapurV1A.0003s0470, SapurV1A.0001s2770, SapurV1A.1334s0010, SapurV1A.1445s0040, SapurV1A.1026s0070, SapurV1A.1660s0030, SapurV1A.0452s0080, SapurV1A.0032s0700, SapurV1A.0928s0180, SapurV1A.0012s0290, SapurV1A.1204s0050, SapurV1A.0103s0110, SapurV1A.0499s0200, SapurV1A.0575s0100, SapurV1A.0833s0060, SapurV1A.0232s0110, SapurV1A.0129s0190, SapurV1A.0153s0150, SapurV1A.0201s0070,
SapurV1A.0010s1010, SapurV1A.0097s0090, SapurV1A.0139s0210, SapurV1A.0005s0660, SapurV1A.4120s0010, SapurV1A.1195s0060, SapurV1A.0090s0690, SapurV1A.1134s0050, SapurV1A.0362s0170, SapurV1A.0773s0160, SapurV1A.0535s0150, SapurV1A.1156s0010, SapurV1A.1191s0050, SapurV1A.0030s0260, SapurV1A.0826s0020, SapurV1A.0470s0220, SapurV1A.0613s0040, SapurV1A.0310s0050, SapurV1A.0879s0080, SapurV1A.0615s0080, SapurV1A.0052s0220, SapurV1A.1469s0040, SapurV1A.0003s0200, SapurV1A.0196s0380, SapurV1A.0023s0750,
SapurV1A.0074s0120, SapurV1A.0058s0250, SapurV1A.0489s0060, SapurV1A.0013s0600, SapurV1A.0644s0160, SapurV1A.0500s0080, SapurV1A.0166s0210, SapurV1A.0789s0010, SapurV1A.0723s0060, SapurV1A.1064s0120, SapurV1A.0010s0860, SapurV1A.0368s0390, SapurV1A.0407s0120, SapurV1A.2838s0020, SapurV1A.0104s0420, SapurV1A.0163s0190, SapurV1A.0027s0870, SapurV1A.0410s0180, SapurV1A.0022s0040, SapurV1A.0250s0060, SapurV1A.0304s0120, SapurV1A.0341s0140, SapurV1A.0016s0500, SapurV1A.0596s0150, SapurV1A.1326s0060,
SapurV1A.2389s0050, SapurV1A.0544s0070, SapurV1A.0407s0070, SapurV1A.1078s0060, SapurV1A.2443s0030, SapurV1A.0673s0180, SapurV1A.5059s0010, SapurV1A.0050s0580, SapurV1A.0077s0580, SapurV1A.0183s0250, SapurV1A.0181s0200, SapurV1A.0892s0050, SapurV1A.0007s0090, SapurV1A.2248s0020, SapurV1A.1081s0020, SapurV1A.0029s0840, SapurV1A.0197s0150, SapurV1A.0094s0170, SapurV1A.0775s0210, SapurV1A.3640s0010, SapurV1A.0155s0370, SapurV1A.0362s0020, SapurV1A.8227s0010, SapurV1A.0289s0210, SapurV1A.5603s0010,
SapurV1A.4356s0010, SapurV1A.2934s0020, SapurV1A.0077s0520, SapurV1A.0367s0150, SapurV1A.0266s0080, SapurV1A.1096s0080, SapurV1A.0266s0400, SapurV1A.1118s0120, SapurV1A.0134s0020, SapurV1A.0104s0340, SapurV1A.1887s0010, SapurV1A.0140s0240, SapurV1A.0354s0050, SapurV1A.0044s0280, SapurV1A.0411s0320, SapurV1A.0458s0210, SapurV1A.0754s0050, SapurV1A.0403s0160, SapurV1A.0086s0080, SapurV1A.7810s0010, SapurV1A.1360s0090, SapurV1A.0370s0050, SapurV1A.0001s2960, SapurV1A.0007s0370, SapurV1A.1162s0060,
SapurV1A.1813s0030, SapurV1A.0096s0280, SapurV1A.0918s0210, SapurV1A.0091s0150, SapurV1A.0980s0080, SapurV1A.0283s0280, SapurV1A.1125s0040, SapurV1A.3176s0010, SapurV1A.0007s0490, SapurV1A.0032s0080, SapurV1A.0202s0040, SapurV1A.0460s0030, SapurV1A.4668s0020, SapurV1A.0076s0590, SapurV1A.1193s0050, SapurV1A.0120s0430, SapurV1A.2773s0020, SapurV1A.1680s0030, SapurV1A.0719s0010, SapurV1A.0012s0490, SapurV1A.0401s0170, SapurV1A.0680s0030, SapurV1A.0048s0250, SapurV1A.0722s0130, SapurV1A.0435s0020,
SapurV1A.2354s0020, SapurV1A.0093s0590, SapurV1A.0851s0010, SapurV1A.1037s0040, SapurV1A.0096s0040, SapurV1A.0316s0230, SapurV1A.0005s0210, SapurV1A.1530s0040, SapurV1A.0344s0310, SapurV1A.0776s0160, SapurV1A.0366s0100, SapurV1A.0041s0860, SapurV1A.0019s1090, SapurV1A.0262s0150, SapurV1A.0547s0030, SapurV1A.0035s0780, SapurV1A.0059s0450, SapurV1A.1528s0020, SapurV1A.0534s0270, SapurV1A.0027s0980, SapurV1A.0373s0130, SapurV1A.3693s0010, SapurV1A.0239s0080, SapurV1A.0420s0200, SapurV1A.0196s0330,
SapurV1A.0230s0240, SapurV1A.0093s0290, SapurV1A.4388s0010, SapurV1A.0256s0230, SapurV1A.0096s0250, SapurV1A.0330s0180, SapurV1A.0193s0060, SapurV1A.0277s0170, SapurV1A.0401s0120, SapurV1A.2294s0030, SapurV1A.0088s0140, SapurV1A.0035s0140, SapurV1A.0120s0150, SapurV1A.0020s0440, SapurV1A.0042s0780, SapurV1A.0038s0280, SapurV1A.0871s0040, SapurV1A.0061s0020, SapurV1A.5878s0010, SapurV1A.0215s0170, SapurV1A.0231s0030, SapurV1A.7340s0010, SapurV1A.0031s0500, SapurV1A.0612s0090, SapurV1A.0597s0060,
SapurV1A.0032s0280, SapurV1A.0063s0550, SapurV1A.0104s0320, SapurV1A.0027s0900, SapurV1A.0746s0090, SapurV1A.0116s0270, SapurV1A.0006s0870, SapurV1A.2815s0010, SapurV1A.0013s0410, SapurV1A.0264s0140, SapurV1A.0512s0130, SapurV1A.0124s0480, SapurV1A.0555s0050, SapurV1A.0412s0100, SapurV1A.0838s0060, SapurV1A.0024s0740, SapurV1A.0023s0910, SapurV1A.0708s0130, SapurV1A.0057s0540, SapurV1A.0048s0220, SapurV1A.0130s0110, SapurV1A.3819s0010, SapurV1A.0098s0500, SapurV1A.0294s0230, SapurV1A.6247s0010,
SapurV1A.0683s0010, SapurV1A.5043s0010, SapurV1A.0756s0050, SapurV1A.0249s0220, SapurV1A.0014s0180, SapurV1A.0021s0880, SapurV1A.0361s0190, SapurV1A.0755s0120, SapurV1A.0265s0190, SapurV1A.0005s0570, SapurV1A.0108s0030, SapurV1A.0673s0010, SapurV1A.0984s0100, SapurV1A.0276s0110, SapurV1A.0225s0030, SapurV1A.0273s0050, SapurV1A.0057s0340, SapurV1A.0324s0250, SapurV1A.1947s0010, SapurV1A.0151s0120, SapurV1A.0663s0040, SapurV1A.0658s0030, SapurV1A.0482s0090, SapurV1A.0096s0370, SapurV1A.0477s0150,
SapurV1A.0577s0010, SapurV1A.0952s0080, SapurV1A.0149s0560, SapurV1A.3044s0010, SapurV1A.0129s0300, SapurV1A.1445s0080, SapurV1A.0124s0300, SapurV1A.0243s0150, SapurV1A.0338s0270, SapurV1A.0468s0120, SapurV1A.0490s0290, SapurV1A.0499s0160, SapurV1A.0698s0070, SapurV1A.1875s0030, SapurV1A.0576s0040, SapurV1A.0943s0070, SapurV1A.0142s0410, SapurV1A.0970s0080, SapurV1A.0306s0010, SapurV1A.2184s0020, SapurV1A.0010s0310, SapurV1A.0391s0100, SapurV1A.2810s0010, SapurV1A.0855s0030, SapurV1A.4879s0010,
SapurV1A.0493s0270, SapurV1A.0159s0310, SapurV1A.2416s0010, SapurV1A.0266s0240, SapurV1A.0727s0120, SapurV1A.2970s0020, SapurV1A.0055s0040, SapurV1A.0593s0140, SapurV1A.0010s1170, SapurV1A.0016s1170, SapurV1A.0264s0300, SapurV1A.0037s0030, SapurV1A.4300s0010, SapurV1A.0033s0730, SapurV1A.0016s1110, SapurV1A.0056s0040, SapurV1A.0296s0200, SapurV1A.4639s0010, SapurV1A.0008s0980, SapurV1A.0396s0100, SapurV1A.0164s0310, SapurV1A.0042s0730, SapurV1A.0188s0170, SapurV1A.0998s0030, SapurV1A.0174s0040,
SapurV1A.0667s0100, SapurV1A.0248s0390, SapurV1A.0017s1020, SapurV1A.0614s0110, SapurV1A.0648s0130, SapurV1A.0878s0120, SapurV1A.0144s0090, SapurV1A.0142s0310, SapurV1A.0660s0170, SapurV1A.1523s0020, SapurV1A.0134s0430, SapurV1A.2522s0020, SapurV1A.0030s0230, SapurV1A.0736s0010, SapurV1A.1378s0040, SapurV1A.0040s0030, SapurV1A.0237s0150, SapurV1A.0341s0110, SapurV1A.0716s0150, SapurV1A.0079s0050, SapurV1A.0287s0230, SapurV1A.0050s0210, SapurV1A.0796s0040, SapurV1A.0112s0040, SapurV1A.0158s0250,
SapurV1A.2662s0030, SapurV1A.0794s0070, SapurV1A.0476s0020, SapurV1A.0008s0730, SapurV1A.4547s0010, SapurV1A.4137s0020, SapurV1A.0058s0270, SapurV1A.0050s0340, SapurV1A.0195s0140, SapurV1A.0216s0160, SapurV1A.0345s0070, SapurV1A.0162s0230, SapurV1A.0063s0400, SapurV1A.0166s0230, SapurV1A.3746s0010, SapurV1A.0079s0570, SapurV1A.1389s0040, SapurV1A.1138s0080, SapurV1A.0356s0200, SapurV1A.0425s0110, SapurV1A.3583s0010, SapurV1A.1629s0020, SapurV1A.0280s0190, SapurV1A.2443s0020, SapurV1A.5138s0010,
SapurV1A.0550s0280, SapurV1A.0095s0690, SapurV1A.0029s0550, SapurV1A.0038s0770, SapurV1A.1143s0060, SapurV1A.0294s0380, SapurV1A.0750s0070, SapurV1A.0909s0010, SapurV1A.2740s0010, SapurV1A.0019s1060, SapurV1A.0537s0160, SapurV1A.0784s0080, SapurV1A.0042s0390, SapurV1A.0136s0100, SapurV1A.0009s0210, SapurV1A.6089s0010, SapurV1A.0017s0310, SapurV1A.0646s0050, SapurV1A.0252s0040, SapurV1A.0734s0010, SapurV1A.0545s0080, SapurV1A.4372s0020, SapurV1A.0984s0070, SapurV1A.0041s0580, SapurV1A.0022s0300,
SapurV1A.0165s0120, SapurV1A.3756s0010, SapurV1A.0594s0160, SapurV1A.1662s0050, SapurV1A.0091s0380, SapurV1A.2456s0020, SapurV1A.0268s0200, SapurV1A.1553s0020, SapurV1A.1199s0020, SapurV1A.0218s0520, SapurV1A.0165s0140, SapurV1A.6276s0020, SapurV1A.1573s0060, SapurV1A.0880s0060, SapurV1A.0176s0370, SapurV1A.0828s0010, SapurV1A.0022s0470, SapurV1A.0006s1570, SapurV1A.0230s0280, SapurV1A.0001s1960, SapurV1A.6497s0010, SapurV1A.1648s0050, SapurV1A.0672s0190, SapurV1A.0475s0030, SapurV1A.5107s0020,
SapurV1A.0070s0780, SapurV1A.0208s0260, SapurV1A.0001s2180, SapurV1A.1647s0030, SapurV1A.0686s0010, SapurV1A.0465s0010, SapurV1A.0218s0310, SapurV1A.0445s0140, SapurV1A.0105s0340, SapurV1A.1170s0080, SapurV1A.0425s0040, SapurV1A.0446s0160, SapurV1A.0890s0150, SapurV1A.5202s0010, SapurV1A.0705s0160, SapurV1A.0690s0100, SapurV1A.1287s0020, SapurV1A.1780s0010, SapurV1A.0163s0320, SapurV1A.0058s0470, SapurV1A.0115s0460, SapurV1A.0388s0150, SapurV1A.0089s0360, SapurV1A.2125s0010, SapurV1A.0501s0060,
SapurV1A.1460s0050, SapurV1A.0044s0040, SapurV1A.0043s0590, SapurV1A.2030s0010, SapurV1A.0146s0210, SapurV1A.0003s1030, SapurV1A.0385s0070, SapurV1A.0269s0240, SapurV1A.0103s0330, SapurV1A.0537s0180, SapurV1A.2707s0010, SapurV1A.0038s0390, SapurV1A.0459s0120, SapurV1A.0279s0310, SapurV1A.0354s0060, SapurV1A.0198s0140, SapurV1A.0186s0220, SapurV1A.2066s0010, SapurV1A.0561s0220, SapurV1A.1188s0120, SapurV1A.0006s0330, SapurV1A.2724s0010, SapurV1A.0364s0220, SapurV1A.1178s0040, SapurV1A.0320s0140,
SapurV1A.0080s0290, SapurV1A.0310s0140, SapurV1A.0036s1010, SapurV1A.0314s0280, SapurV1A.2581s0020, SapurV1A.0695s0020, SapurV1A.3869s0010, SapurV1A.2325s0030, SapurV1A.0099s0350, SapurV1A.0754s0030, SapurV1A.0456s0090, SapurV1A.0066s0370, SapurV1A.2368s0030, SapurV1A.0102s0390, SapurV1A.0494s0160, SapurV1A.0059s0620, SapurV1A.0101s0010, SapurV1A.8765s0010, SapurV1A.0221s0160, SapurV1A.0536s0040, SapurV1A.0080s0280, SapurV1A.0857s0050, SapurV1A.1911s0040, SapurV1A.0314s0040, SapurV1A.0509s0080,
SapurV1A.1303s0060, SapurV1A.0925s0130, SapurV1A.0022s0660, SapurV1A.0616s0010, SapurV1A.2588s0020, SapurV1A.0185s0280, SapurV1A.0699s0270, SapurV1A.0970s0030, SapurV1A.1484s0050, SapurV1A.0067s0420, SapurV1A.0034s0440, SapurV1A.0167s0210, SapurV1A.0186s0060, SapurV1A.1466s0030, SapurV1A.0181s0060, SapurV1A.0278s0190, SapurV1A.1692s0010, SapurV1A.0220s0500, SapurV1A.0124s0250, SapurV1A.0295s0040, SapurV1A.1044s0010, SapurV1A.0021s0430, SapurV1A.5879s0010, SapurV1A.1887s0060, SapurV1A.0018s0140,
SapurV1A.0111s0380, SapurV1A.0200s0010, SapurV1A.0629s0120, SapurV1A.0423s0120, SapurV1A.1577s0050, SapurV1A.0453s0200, SapurV1A.0128s0180, SapurV1A.0797s0060, SapurV1A.1334s0040, SapurV1A.0273s0020, SapurV1A.1011s0080, SapurV1A.0041s0740, SapurV1A.0397s0070, SapurV1A.0495s0010, SapurV1A.0177s0170, SapurV1A.0256s0250, SapurV1A.1839s0040, SapurV1A.0622s0160, SapurV1A.0051s0360, SapurV1A.0365s0170, SapurV1A.0158s0510, SapurV1A.1895s0010, SapurV1A.2637s0030, SapurV1A.2831s0010, SapurV1A.0301s0050,
SapurV1A.0089s0240, SapurV1A.0155s0360, SapurV1A.0214s0430, SapurV1A.0096s0300, SapurV1A.0027s0750, SapurV1A.0278s0140, SapurV1A.0952s0030, SapurV1A.0350s0260, SapurV1A.0208s0060, SapurV1A.1041s0060, SapurV1A.0084s0510, SapurV1A.0080s0310, SapurV1A.0510s0200, SapurV1A.0406s0180, SapurV1A.0650s0080, SapurV1A.0225s0220, SapurV1A.0316s0030, SapurV1A.0126s0190, SapurV1A.0014s0740, SapurV1A.0026s0340, SapurV1A.0080s0030, SapurV1A.0561s0100, SapurV1A.0023s0380, SapurV1A.0001s0160, SapurV1A.0231s0160,
SapurV1A.0203s0260, SapurV1A.0272s0140, SapurV1A.0188s0130, SapurV1A.0622s0030, SapurV1A.0166s0380, SapurV1A.1573s0050, SapurV1A.0281s0070, SapurV1A.0068s0100, SapurV1A.3719s0020, SapurV1A.0010s0270, SapurV1A.0162s0370, SapurV1A.0063s0280, SapurV1A.1138s0090, SapurV1A.0553s0080, SapurV1A.0114s0250, SapurV1A.0488s0170, SapurV1A.3126s0030, SapurV1A.1979s0010, SapurV1A.0196s0240, SapurV1A.1347s0030, SapurV1A.0009s1290, SapurV1A.0193s0120, SapurV1A.0695s0040, SapurV1A.0228s0180, SapurV1A.1257s0080,
SapurV1A.0202s0400, SapurV1A.3517s0020, SapurV1A.0392s0080, SapurV1A.1853s0010, SapurV1A.0384s0080, SapurV1A.0592s0150, SapurV1A.1256s0030, SapurV1A.0001s0990, SapurV1A.0081s0460, SapurV1A.0163s0370, SapurV1A.0006s0940, SapurV1A.0485s0090, SapurV1A.0401s0180, SapurV1A.0383s0070, SapurV1A.0346s0030, SapurV1A.2132s0010, SapurV1A.1640s0110, SapurV1A.1197s0090, SapurV1A.1596s0050, SapurV1A.0430s0100, SapurV1A.0110s0290, SapurV1A.0419s0120, SapurV1A.0052s0690, SapurV1A.0279s0340, SapurV1A.0275s0090,
SapurV1A.0011s0350, SapurV1A.1825s0010, SapurV1A.0088s0680, SapurV1A.3126s0020, SapurV1A.0494s0130, SapurV1A.1024s0030, SapurV1A.0180s0190, SapurV1A.0377s0030, SapurV1A.0354s0270, SapurV1A.0094s0270, SapurV1A.0051s0400, SapurV1A.1130s0090, SapurV1A.3543s0010, SapurV1A.0210s0010, SapurV1A.0299s0350, SapurV1A.4701s0010, SapurV1A.0397s0080, SapurV1A.3489s0020, SapurV1A.0201s0040, SapurV1A.0099s0190, SapurV1A.2624s0010, SapurV1A.0349s0090, SapurV1A.0161s0010, SapurV1A.0032s0710, SapurV1A.1409s0020,
SapurV1A.0943s0090, SapurV1A.1404s0030, SapurV1A.0135s0250, SapurV1A.0453s0010, SapurV1A.0595s0060, SapurV1A.0284s0050, SapurV1A.2250s0050, SapurV1A.0048s0520, SapurV1A.0004s0220, SapurV1A.0031s0050, SapurV1A.0783s0030, SapurV1A.0013s0340, SapurV1A.0903s0060, SapurV1A.0122s0520, SapurV1A.1133s0040, SapurV1A.0111s0250, SapurV1A.0088s0480, SapurV1A.0117s0090, SapurV1A.0088s0130, SapurV1A.1121s0060, SapurV1A.0737s0070, SapurV1A.0141s0150, SapurV1A.0014s0550, SapurV1A.0894s0010, SapurV1A.1226s0040,
SapurV1A.0404s0010, SapurV1A.1039s0010, SapurV1A.0073s0030, SapurV1A.0373s0100, SapurV1A.0688s0010, SapurV1A.0285s0070, SapurV1A.1118s0150, SapurV1A.0277s0040, SapurV1A.3400s0020, SapurV1A.0009s0150, SapurV1A.0516s0100, SapurV1A.0057s0430, SapurV1A.1112s0030, SapurV1A.0176s0300, SapurV1A.1164s0110, SapurV1A.0150s0260, SapurV1A.0178s0100, SapurV1A.0014s0490, SapurV1A.0095s0590, SapurV1A.1356s0100, SapurV1A.2534s0020, SapurV1A.0559s0090, SapurV1A.1242s0030, SapurV1A.1482s0050, SapurV1A.1310s0030,
SapurV1A.0364s0320, SapurV1A.0325s0050, SapurV1A.0010s1150, SapurV1A.1430s0050, SapurV1A.0012s0110, SapurV1A.4072s0010, SapurV1A.0893s0100, SapurV1A.0770s0070, SapurV1A.0470s0280, SapurV1A.3359s0010, SapurV1A.0093s0340, SapurV1A.0577s0230, SapurV1A.2783s0010, SapurV1A.1143s0010, SapurV1A.1176s0030, SapurV1A.0348s0170, SapurV1A.1175s0030, SapurV1A.0450s0100, SapurV1A.0477s0040, SapurV1A.0009s0160, SapurV1A.0218s0100, SapurV1A.0098s0310, SapurV1A.0128s0410, SapurV1A.1869s0050, SapurV1A.1496s0020,
SapurV1A.0271s0020, SapurV1A.0002s0240, SapurV1A.0902s0030, SapurV1A.0103s0300, SapurV1A.0074s0010, SapurV1A.0016s0050, SapurV1A.0302s0160, SapurV1A.0064s0360, SapurV1A.0463s0160, SapurV1A.0052s0480, SapurV1A.0186s0580, SapurV1A.0791s0130, SapurV1A.0153s0230, SapurV1A.1158s0020, SapurV1A.0130s0360, SapurV1A.0028s0300, SapurV1A.0799s0050, SapurV1A.0017s1120, SapurV1A.0291s0120, SapurV1A.1906s0020, SapurV1A.0134s0160, SapurV1A.1366s0100, SapurV1A.2259s0020, SapurV1A.0038s0660, SapurV1A.0863s0080,
SapurV1A.0092s0450, SapurV1A.0392s0130, SapurV1A.2143s0010, SapurV1A.0201s0030, SapurV1A.0414s0010, SapurV1A.0026s0190, SapurV1A.1135s0010, SapurV1A.0415s0120, SapurV1A.2699s0020, SapurV1A.0012s0210, SapurV1A.0058s0410, SapurV1A.1881s0030, SapurV1A.0180s0360, SapurV1A.6405s0010, SapurV1A.0899s0140, SapurV1A.0012s0580, SapurV1A.0140s0070, SapurV1A.0395s0170, SapurV1A.0088s0460, SapurV1A.0072s0130, SapurV1A.0068s0770, SapurV1A.0632s0120, SapurV1A.0021s0390, SapurV1A.0079s0270, SapurV1A.1243s0010,
SapurV1A.0115s0490, SapurV1A.0821s0030, SapurV1A.0010s0970, SapurV1A.0164s0300, SapurV1A.1385s0040, SapurV1A.0620s0120, SapurV1A.0199s0340, SapurV1A.0793s0010, SapurV1A.0080s0460, SapurV1A.0615s0210, SapurV1A.0015s0770, SapurV1A.0730s0080, SapurV1A.0290s0120, SapurV1A.0157s0150, SapurV1A.0368s0180, SapurV1A.0312s0100, SapurV1A.3412s0010, SapurV1A.0599s0010, SapurV1A.0411s0170, SapurV1A.0764s0060, SapurV1A.0835s0070, SapurV1A.3409s0020, SapurV1A.0023s0680, SapurV1A.0131s0040, SapurV1A.0805s0190,
SapurV1A.1254s0050, SapurV1A.0801s0170, SapurV1A.2560s0010, SapurV1A.0159s0260, SapurV1A.0921s0110, SapurV1A.0976s0130, SapurV1A.0165s0020, SapurV1A.0554s0080, SapurV1A.0617s0060, SapurV1A.7175s0010, SapurV1A.0438s0040, SapurV1A.0612s0160, SapurV1A.1016s0040, SapurV1A.2016s0020, SapurV1A.0861s0160, SapurV1A.0374s0070, SapurV1A.0058s0670, SapurV1A.0075s0140, SapurV1A.1604s0050, SapurV1A.0502s0210, SapurV1A.0006s0280, SapurV1A.0206s0380, SapurV1A.0269s0270, SapurV1A.1160s0090, SapurV1A.0048s0120,
SapurV1A.2631s0010, SapurV1A.0013s1060, SapurV1A.0055s0360, SapurV1A.2041s0030, SapurV1A.1603s0030, SapurV1A.0040s0570, SapurV1A.0660s0040, SapurV1A.1327s0080, SapurV1A.0406s0070, SapurV1A.0344s0040, SapurV1A.0811s0120, SapurV1A.2842s0020, SapurV1A.0131s0230, SapurV1A.0751s0180, SapurV1A.0894s0110, SapurV1A.0577s0050, SapurV1A.0030s0210, SapurV1A.0006s1600, SapurV1A.0477s0270, SapurV1A.0468s0200, SapurV1A.0082s0470, SapurV1A.0165s0170, SapurV1A.1182s0060, SapurV1A.1944s0070, SapurV1A.1576s0020,
SapurV1A.0345s0120, SapurV1A.3067s0010, SapurV1A.0373s0010, SapurV1A.0652s0070, SapurV1A.0273s0140, SapurV1A.0054s0420, SapurV1A.1326s0040, SapurV1A.0645s0040, SapurV1A.0755s0050, SapurV1A.2087s0030, SapurV1A.0014s1110, SapurV1A.0158s0430, SapurV1A.0126s0090, SapurV1A.1433s0050, SapurV1A.1105s0130, SapurV1A.0363s0210, SapurV1A.0010s0720, SapurV1A.6877s0010, SapurV1A.1158s0050, SapurV1A.1010s0030, SapurV1A.0107s0200, SapurV1A.0469s0010, SapurV1A.0691s0070, SapurV1A.0002s0180, SapurV1A.0810s0080,
SapurV1A.1776s0030, SapurV1A.0763s0010, SapurV1A.0294s0190, SapurV1A.0041s0300, SapurV1A.1338s0020, SapurV1A.0727s0150, SapurV1A.0406s0060, SapurV1A.0271s0290, SapurV1A.0007s0820, SapurV1A.1505s0040, SapurV1A.0637s0010, SapurV1A.0309s0250, SapurV1A.1218s0020, SapurV1A.1141s0020, SapurV1A.0862s0150, SapurV1A.1386s0050, SapurV1A.0511s0110, SapurV1A.1878s0020, SapurV1A.0163s0230, SapurV1A.2879s0020, SapurV1A.0052s0770, SapurV1A.0595s0030, SapurV1A.0090s0560, SapurV1A.2921s0010, SapurV1A.1543s0010,
SapurV1A.1962s0010, SapurV1A.3037s0030, SapurV1A.3719s0030, SapurV1A.1655s0050, SapurV1A.0379s0310, SapurV1A.1197s0080, SapurV1A.0001s1870, SapurV1A.2754s0020, SapurV1A.0459s0090, SapurV1A.0312s0060, SapurV1A.1829s0020, SapurV1A.0145s0010, SapurV1A.0060s0670, SapurV1A.1134s0010, SapurV1A.1013s0010, SapurV1A.0302s0200, SapurV1A.0261s0060, SapurV1A.0841s0180, SapurV1A.0316s0120, SapurV1A.0625s0030, SapurV1A.0608s0090, SapurV1A.0029s0310, SapurV1A.0500s0050, SapurV1A.5931s0010, SapurV1A.3852s0010,
SapurV1A.0105s0350, SapurV1A.0284s0060, SapurV1A.0669s0030, SapurV1A.0690s0190, SapurV1A.2253s0030, SapurV1A.0364s0160, SapurV1A.2759s0020, SapurV1A.0411s0090, SapurV1A.1547s0020, SapurV1A.4586s0010, SapurV1A.0656s0150, SapurV1A.0085s0220, SapurV1A.0134s0180, SapurV1A.0126s0220, SapurV1A.0393s0120, SapurV1A.0457s0150, SapurV1A.0027s0330, SapurV1A.0706s0150, SapurV1A.1555s0030, SapurV1A.0085s0550, SapurV1A.0521s0100, SapurV1A.0022s0700, SapurV1A.1950s0040, SapurV1A.0046s0280, SapurV1A.0302s0310,
SapurV1A.0021s0960, SapurV1A.0220s0520, SapurV1A.0074s0150, SapurV1A.0258s0030, SapurV1A.0277s0020, SapurV1A.0128s0510, SapurV1A.2567s0040, SapurV1A.1929s0030, SapurV1A.0273s0070, SapurV1A.0494s0120, SapurV1A.0147s0030, SapurV1A.0389s0180, SapurV1A.1136s0040, SapurV1A.0186s0200, SapurV1A.0072s0300, SapurV1A.0188s0310, SapurV1A.0114s0390, SapurV1A.1519s0010, SapurV1A.0374s0250, SapurV1A.0643s0210, SapurV1A.0456s0300, SapurV1A.0101s0090, SapurV1A.0996s0020, SapurV1A.0845s0010, SapurV1A.0542s0010,
SapurV1A.0077s0490, SapurV1A.0019s1050, SapurV1A.0958s0210, SapurV1A.0043s0300, SapurV1A.0166s0440, SapurV1A.0592s0050, SapurV1A.0153s0420, SapurV1A.0095s0450, SapurV1A.0996s0050, SapurV1A.0064s0400, SapurV1A.1081s0030, SapurV1A.0480s0100, SapurV1A.0028s0460, SapurV1A.0755s0100, SapurV1A.1388s0060, SapurV1A.0971s0110, SapurV1A.0097s0140, SapurV1A.1659s0010, SapurV1A.1099s0040, SapurV1A.0454s0090, SapurV1A.0310s0200, SapurV1A.0560s0030, SapurV1A.1221s0040, SapurV1A.1047s0030, SapurV1A.0011s0480,
SapurV1A.0087s0160, SapurV1A.3084s0010, SapurV1A.2662s0020, SapurV1A.0006s1180, SapurV1A.0439s0130, SapurV1A.1092s0100, SapurV1A.2325s0020, SapurV1A.0031s0300, SapurV1A.0024s0490, SapurV1A.0361s0320, SapurV1A.0494s0100, SapurV1A.0177s0010, SapurV1A.0021s0320, SapurV1A.0153s0160, SapurV1A.0134s0390, SapurV1A.0114s0120, SapurV1A.0312s0140, SapurV1A.0039s0610, SapurV1A.0187s0080, SapurV1A.0005s1390, SapurV1A.0519s0070, SapurV1A.0773s0060, SapurV1A.0019s1010, SapurV1A.0553s0120, SapurV1A.0782s0020,
SapurV1A.3696s0010, SapurV1A.1254s0060, SapurV1A.0361s0230, SapurV1A.0414s0110, SapurV1A.0361s0260, SapurV1A.0106s0090, SapurV1A.0097s0200, SapurV1A.0061s0610, SapurV1A.0802s0080, SapurV1A.0008s0400, SapurV1A.0064s0060, SapurV1A.0195s0280, SapurV1A.0038s0450, SapurV1A.2050s0020, SapurV1A.0347s0200, SapurV1A.0403s0200, SapurV1A.0422s0220, SapurV1A.1155s0080, SapurV1A.0071s0410, SapurV1A.0976s0110, SapurV1A.0275s0170, SapurV1A.0797s0120, SapurV1A.0001s1970, SapurV1A.0150s0020, SapurV1A.0225s0130,
SapurV1A.1232s0030, SapurV1A.2108s0030, SapurV1A.3462s0010, SapurV1A.0369s0070, SapurV1A.0367s0010, SapurV1A.0401s0070, SapurV1A.6433s0010, SapurV1A.0126s0230, SapurV1A.0838s0010, SapurV1A.0468s0300, SapurV1A.0543s0260, SapurV1A.4021s0020, SapurV1A.0671s0100, SapurV1A.0006s0920, SapurV1A.2173s0020, SapurV1A.0085s0460, SapurV1A.1007s0040, SapurV1A.1374s0030, SapurV1A.0036s0190, SapurV1A.1076s0060, SapurV1A.0215s0030, SapurV1A.0298s0110, SapurV1A.0569s0060, SapurV1A.0093s0630, SapurV1A.0071s0450,
SapurV1A.0114s0580, SapurV1A.0195s0220, SapurV1A.0027s0390, SapurV1A.1147s0020, SapurV1A.1209s0110, SapurV1A.0287s0080, SapurV1A.0316s0220, SapurV1A.0508s0180, SapurV1A.1568s0060, SapurV1A.3248s0010, SapurV1A.0817s0070, SapurV1A.1900s0020, SapurV1A.0506s0140, SapurV1A.0596s0030, SapurV1A.1923s0040, SapurV1A.2389s0020, SapurV1A.0272s0090
